Organism: Pseudomonas asplenii. Proteins placed by automatic annotation (unreviewed entries).

Member: gamma-glutamyltransferase (EC 2.3.2.2); glutathione gamma-glutamate hydrolase (EC 3.4.19.13). Genes: SAMN05216598_4599 (A0A1H1YS88)
  an N-terminal (5-L-glutamyl)-[peptide] + an alpha-amino acid = 5-L-glutamyl amino acid + an N-terminal L-alpha-aminoacyl-[peptide] [RHEA:23904]
  glutathione + H2O = L-cysteinylglycine + L-glutamate [RHEA:28807]
  an S-substituted glutathione + H2O = an S-substituted L-cysteinylglycine + L-glutamate [RHEA:59468]
Member: glutathione gamma-glutamate hydrolase (EC 3.4.19.13); gamma-glutamyltransferase (EC 2.3.2.2). Genes: PF66_01871 (A0A0N1J628)
  glutathione + H2O = L-cysteinylglycine + L-glutamate [RHEA:28807]
  an S-substituted glutathione + H2O = an S-substituted L-cysteinylglycine + L-glutamate [RHEA:59468]
  an N-terminal (5-L-glutamyl)-[peptide] + an alpha-amino acid = 5-L-glutamyl amino acid + an N-terminal L-alpha-aminoacyl-[peptide] [RHEA:23904]
Member: glutathione gamma-glutamate hydrolase (EC 3.4.19.13); gamma-glutamyltransferase (EC 2.3.2.2). Genes: PF66_02050 (A0A0N0E4D6)
  an S-substituted glutathione + H2O = an S-substituted L-cysteinylglycine + L-glutamate [RHEA:59468]
  an N-terminal (5-L-glutamyl)-[peptide] + an alpha-amino acid = 5-L-glutamyl amino acid + an N-terminal L-alpha-aminoacyl-[peptide] [RHEA:23904]
  glutathione + H2O = L-cysteinylglycine + L-glutamate [RHEA:28807]
Member: glutathione gamma-glutamate hydrolase (EC 3.4.19.13); gamma-glutamyltransferase (EC 2.3.2.2). Genes: SAMN05216598_2227 (A0A1H1TU42)
  an S-substituted glutathione + H2O = an S-substituted L-cysteinylglycine + L-glutamate [RHEA:59468]
  glutathione + H2O = L-cysteinylglycine + L-glutamate [RHEA:28807]
  an N-terminal (5-L-glutamyl)-[peptide] + an alpha-amino acid = 5-L-glutamyl amino acid + an N-terminal L-alpha-aminoacyl-[peptide] [RHEA:23904]

Pathway: glutathione metabolism (sulfur metabolism) in Pseudomonas asplenii.
